One subsystem of AGORA2 Bifidobacterium ruminantium DSM 6489, a genome-scale metabolic model of Bifidobacterium ruminantium DSM 6489, version 2.01: 19 reactions and 1 gene.

1. Chorismate pyruvate lyase, EC 4.1.3.40
   chorismate -> 4-hydroxybenzoate + Pyruvate  (cytosol)

2. Hydroxybenzoate octaprenyltransferase, EC 2.5.1.39
   4-hydroxybenzoate + all-trans-Octaprenyl diphosphate -> 3-Octaprenyl-4-hydroxybenzoate + Diphosphate  (cytosol)

3. Octaprenyl-hydroxybenzoate decarboxylase, EC 4.1.1.-
   3-Octaprenyl-4-hydroxybenzoate + H+ -> 2-Octaprenylphenol + CO2  (cytosol)

4. 2-Octaprenylphenol hydroxylase (anaerobic)
   2-Octaprenylphenol + 2 ATP + 3 H2O + NAD+ -> 2-Octaprenyl-6-hydroxyphenol + 2 ADP + 3 H+ + NADH + 2 phosphate  (cytosol)

5. 2-octaprenyl-6-hydroxyphenol methylase, EC 2.1.1.222, 2.1.1.64
   2-Octaprenyl-6-hydroxyphenol + S-Adenosyl-L-methionine -> 2-Octaprenyl-6-methoxyphenol + S-Adenosyl-L-homocysteine + H+  (cytosol)

6. 2-octaprenyl-6-methoxyphenol hydroxylase (anaerobic), EC 1.14.13.-
   2-Octaprenyl-6-methoxyphenol + 2 ATP + 3 H2O + NAD+ -> 2-Octaprenyl-6-methoxy-1,4-benzoquinol + 2 ADP + 3 H+ + NADH + 2 phosphate  (cytosol)

7. 2-Octaprenyl-6-methoxy-benzoquinol methylase, EC 2.1.1.201
   2-Octaprenyl-6-methoxy-1,4-benzoquinol + S-Adenosyl-L-methionine -> 2-Octaprenyl-3-methyl-6-methoxy- 1,4-benzoquinol + S-Adenosyl-L-homocysteine + H+  (cytosol)

8. 2-Octaprenyl-3-methyl-6-methoxy-1,4-benzoquinol hydroxylase (anaerobic), EC 1.14.13.-
   2-Octaprenyl-3-methyl-6-methoxy- 1,4-benzoquinol + 2 ATP + 3 H2O + NAD+ -> 2-Octaprenyl-3-methyl-5-hydroxy-6-methoxy-1,4-benzoquinol + 2 ADP + 3 H+ + NADH + 2 phosphate  (cytosol)

9. 3-Dimethylubiquinonol 3-methyltransferase, EC 2.1.1.64
   2-Octaprenyl-3-methyl-5-hydroxy-6-methoxy-1,4-benzoquinol + S-Adenosyl-L-methionine -> S-Adenosyl-L-homocysteine + H+ + Ubiquinol-8  (cytosol)

10. S-adenosylmethione:2-demthylmenaquinone methyltransferase (menaquinone 7), reversed, EC 2.1.1.163
   S-Adenosyl-L-homocysteine + H+ + Menaquinone 7 -> 2-Demethylmenaquinone 7 + S-Adenosyl-L-methionine  (cytosol)

11. 1,4-dihydroxy-2-naphthoate polyprenyltransferase, EC 2.5.1.74
   2-Demethylmenaquinone 7 + CO2 + NADH + Diphosphate -> 1,4-Dihydroxy-2-naphthoate + all-trans-Heptaprenyl diphosphate + NAD+  (cytosol)

12. 1,4-dihydroxy-2-naphthoate octaprenyltransferase, EC 2.5.1.74
   1,4-Dihydroxy-2-naphthoate + H+ + all-trans-Octaprenyl diphosphate -> 2-Demethylmenaquinol 8 + CO2 + Diphosphate  (cytosol)

13. S-adenosylmethione:2-demthylmenaquinone methyltransferase (menaquinone 8)
   2-Demethylmenaquinone 8 + S-Adenosyl-L-methionine <-> S-Adenosyl-L-homocysteine + H+ + Menaquinone 8  (cytosol)

14. 2 succinyl 6 hydroxy 2 4 cyclohexadiene 1 carboxylate synthase, EC 4.2.99.20, 2.2.1.9
   2-Oxoglutarate + H+ + Isochorismate <-> 2-Succinyl-6-hydroxy-2,4-cyclohexadiene-1-carboxylate + CO2 + Pyruvate  (cytosol)

15. O-succinylbenzoate-CoA synthase, EC 4.2.1.-
   2-Succinyl-6-hydroxy-2,4-cyclohexadiene-1-carboxylate -> H2O + o-Succinylbenzoate  (cytosol)

16. o-succinylbenzoate-CoA ligase, EC 6.2.1.26
   ATP + CoA + o-Succinylbenzoate -> AMP + Diphosphate + O-Succinylbenzoyl-CoA  (cytosol)

17. naphthoate synthase, EC 4.1.3.36
   O-Succinylbenzoyl-CoA -> CoA + 1,4-Dihydroxy-2-naphthoate  (cytosol)

18. isochorismate synthase, EC 5.4.99.6
   chorismate <-> Isochorismate  (cytosol)

19. 2-succinyl-5-enolpyruvyl-6-hydroxy-3-cyclohexene-1-carboxylic-acid synthase, EC 2.2.1.9
   2-Oxoglutarate + H+ + Isochorismate -> 2-Succinyl-5-enolpyruvyl-6-hydroxy-3-cyclohexene-1-carboxylate + CO2  (cytosol)
   Genes: g.239970.CDS.1116

Subsystem: Ubiquinone and other terpenoid-quinone biosynthesis